Organism: Arabidopsis thaliana
Source: MapMan bin assignment (PLAZA 5.0)

GAUT1:GAUT7 galacturonosyltransferase heterodimer (2):
GAUT7, GAUT1

Methyltransferase (1):
- QUA3 (S-adenosyl-L-methionine-dependent methyltransferases superfamily protein)

Methyltransferase (2):
AT3G49720, CGR3

MapMan bin: Cell wall organisation > pectin > homogalacturonan > biosynthesis
Identifier: 21.3.1.1
Parent bin: Cell wall organisation > pectin > homogalacturonan
Child terms with annotated genes: Cell wall organisation > pectin > homogalacturonan > biosynthesis > GAUT1:GAUT7 galacturonosyltransferase heterodimer (2); Cell wall organisation > pectin > homogalacturonan > biosynthesis > methyltransferase (QUA) (1); Cell wall organisation > pectin > homogalacturonan > biosynthesis > methyltransferase (CGR) (2)
